Lipid A biosynthesis in Scardovia inopinata JCM 12537

Genome GCF_001042695.1 (Actinomycetota); 1 of 9 orthologous groups present.

- LpxP, Palmitoleoyl-ACP: Kdo2-lipid-IV acyltransferase (COG1560; EC 2.3.1.242): SCIP_RS03440 (WP_006293122.1, 313 aa)
  (9Z)-hexadecenoyl-[ACP] + alpha-Kdo-(2->4)-alpha-Kdo-(2->6)-lipid IVA (E. coli) = (9Z)-hexadecenoyl-(Kdo)2-lipid IVA (E. coli) + holo-[ACP]
Not found in this genome: LpxA (COG1043), LpxC (COG0774), LpxD (COG1044), LpxB (COG0763), LpxK (COG1663), KdsA (COG2877), KdsB (COG1212), KdtA (COG1519)
